A KEGG organism pathway
Organism: Candidatus Megaera endosymbiont of Mesostigma viride (Prokaryotes > Bacteria > Alphaproteobacteria > Megaera)
Derived from the reference map by orthology, which does not show that the pathway is active here.

Genes
  yidC (LF888_05970): membrane protein insertase YidC [K03217]
  secE (LF888_00740): preprotein translocase subunit SecE [K03073]
  secG (LF888_00910): preprotein translocase subunit SecG [K03075]
  secY (LF888_03480): preprotein translocase subunit SecY [K03076]
  yajC (LF888_05885): preprotein translocase subunit YajC [K03210]
  secA (LF888_04720): preprotein translocase subunit SecA [K03070; EC 7.4.2.8]
  ftsY (LF888_00680): signal recognition particle-docking protein FtsY [K03110]
  secB (LF888_03000): protein-export chaperone SecB [K03071]
  ffh (LF888_01230): signal recognition particle protein [K03106; EC 3.6.5.4]

Name of this pathway: Quorum sensing - Candidatus Megaera endosymbiont of Mesostigma viride
KEGG pathway menm02024
Class: Cellular Processes > Cellular community - prokaryotes
